Organism: Petunia axillaris
Source: MapMan bin assignment (PLAZA 5.0)

Genes assigned to this bin (1):
- Peaxi162Scf00166g00825

MapMan bin: Protein homeostasis > ubiquitin-proteasome system > membrane-associated protein degradation > ER-associated protein degradation (ERAD) > substrate processing > E4 multiubiquitination enzyme (UFD2)
Identifier: 19.2.4.2.3.1
Parent bin: Protein homeostasis > ubiquitin-proteasome system > membrane-associated protein degradation > ER-associated protein degradation (ERAD) > substrate processing
